A KEGG organism pathway
Organism: Mycteria americana (wood stork) (Eukaryotes > Animals > Birds > other Neoaves)
Projected from a reference pathway through KEGG orthologs, so not all of it need apply to this organism.
Only part of this genome's gene assignments is listed here.

## Reactions
  Phosphatidylcholine => Linoleate. Phosphatidylcholine + H2O <=> 1-Acyl-sn-glycero-3-phosphocholine + Linoleate (R07064, EC 3.1.1.4). Catalysed by secretory phospholipase A2: 142404799, PLA2G12A (142409354), PLA2G12B (142410966), PLA2G10 (142416242), PLA2G3 (142416467), PLA2G1B (142416629), PROCA1 (142417258), 142418460, 142418461, 142418462, 142418688; phospholipase B1, membrane-associated: PLB1 (142407564); cytosolic phospholipase A2: PLA2G4F (142409733), 142409868; calcium-independent phospholipase A2: PLA2G6 (142409388).
  Linoleate => 9(10)-EpOME. Linoleate + Oxygen + NADPH + H+ <=> 9(10)-EpOME + NADP+ + H2O (R07055, EC 1.14.14.1). Catalysed by cytochrome P450 family 2 subfamily J: 142412922, CYP2J2 (142412923).
  Linoleate => 12(13)-EpOME. Linoleate + Oxygen + NADPH + H+ <=> 12(13)-EpOME + NADP+ + H2O (R07056, EC 1.14.14.1). Catalysed by cytochrome P450 family 2 subfamily J: 142412922, CYP2J2.

The pathway described above: Linoleic acid metabolism - Mycteria americana (wood stork)
KEGG pathway mame00591
Class: Metabolism > Lipid metabolism
